Phenylalanine metabolism - Desulfovibrio fairfieldensis
KEGG pathway dfi00360
Organism: Desulfovibrio fairfieldensis (Prokaryotes > Bacteria > Thermodesulfobacteriota > Desulfovibrio)
Genes are placed on KEGG's reference pathway by orthology. The organism may not use every step.
Class: Metabolism > Amino acid metabolism

Reactions:
- Phenylacetic acid => Phenylacetyl-CoA. ATP + Phenylacetic acid + CoA <=> AMP + Diphosphate + Phenylacetyl-CoA (R02539, EC 6.2.1.30). Catalysed by phenylacetate-CoA ligase: AXF13_02225, AXF13_13325.
- Phenylacetyl-CoA => Phenylacetic acid. Phenylacetyl-CoA + H2O <=> Phenylacetic acid + CoA (R09840, EC 3.1.2.-). Catalysed by acyl-CoA thioesterase: AXF13_08715.
- Phenylpyruvate <=> L-Phenylalanine. L-Phenylalanine + 2-Oxoglutarate <=> Phenylpyruvate + L-Glutamate (R00694, EC 2.6.1.1, 2.6.1.9). Catalysed by aspartate aminotransferase: AXF13_13335; histidinol-phosphate aminotransferase: AXF13_10700; aspartate aminotransferase: AXF13_12630.
- 2-Phenylacetamide => Phenylacetic acid. 2-Phenylacetamide + H2O <=> Phenylacetic acid + Ammonia (R02540, EC 3.5.1.4). Catalysed by amidase: AXF13_12155.
